Pathway: Cysteine and methionine metabolism - Arsenophonus apicola ArsBeeUS
KEGG pathway aet00270
Organism: Arsenophonus apicola ArsBeeUS (Prokaryotes > Bacteria > Enterobacteria > Arsenophonus)
The steps and any description are KEGG's general ones. This genome's genes are matched to them by orthology.
Only part of this genome's gene assignments is listed here.
Class: Metabolism > Amino acid metabolism

Cysteine biosynthesis, serine => cysteine (module M00021, complete in this genome):
1. L-Serine <=> O-Acetyl-L-serine. L-Serine + Acetyl-CoA <=> O-Acetyl-L-serine + CoA (R00586, EC 2.3.1.30). Catalysed by serine O-acetyltransferase: cysE (LDL57_00475).
2. O-Acetyl-L-serine + Hydrogen sulfide => L-Cysteine. O-Acetyl-L-serine + Hydrogen sulfide <=> L-Cysteine + Acetate (R00897, EC 2.5.1.47). Catalysed by cysteine synthase: cysK (LDL57_04580).

Methionine biosynthesis, aspartate => homoserine => methionine (module M00017, partly present):
1. L-Aspartate => 4-Phospho-L-aspartate. ATP + L-Aspartate <=> ADP + 4-Phospho-L-aspartate (R00480, EC 2.7.2.4). Catalysed by aspartate kinase: lysC (LDL57_14315); bifunctional aspartokinase / homoserine dehydrogenase 1: thrA (LDL57_12995); bifunctional aspartokinase / homoserine dehydrogenase 2: LDL57_15190.
2. 4-Phospho-L-aspartate => L-Aspartate 4-semialdehyde. L-Aspartate 4-semialdehyde + Orthophosphate + NADP+ <=> 4-Phospho-L-aspartate + NADPH + H+ (R02291, EC 1.2.1.11). Catalysed by aspartate-semialdehyde dehydrogenase: asd (LDL57_00025).
3. L-Aspartate 4-semialdehyde <=> L-Homoserine. L-Homoserine + NAD+ <=> L-Aspartate 4-semialdehyde + NADH + H+ (R01773, EC 1.1.1.3). Catalysed by bifunctional aspartokinase / homoserine dehydrogenase 1: thrA; bifunctional aspartokinase / homoserine dehydrogenase 2: LDL57_15190. Alternatively: L-Homoserine + NADP+ <=> L-Aspartate 4-semialdehyde + NADPH + H+ (R01775, EC 1.1.1.3). Catalysed by bifunctional aspartokinase / homoserine dehydrogenase 1: thrA; bifunctional aspartokinase / homoserine dehydrogenase 2: LDL57_15190.
4. L-Homoserine <=> O-Succinyl-L-homoserine. Reaction R01777.
5. O-Succinyl-L-homoserine => L-Cystathionine. Reaction R03260.
6. From the product of step 3: L-Homoserine => O-Phospho-L-homoserine. ATP + L-Homoserine <=> ADP + O-Phospho-L-homoserine (R01771, EC 2.7.1.39). Catalysed by homoserine kinase: thrB (LDL57_12990).
7. O-Phospho-L-homoserine => L-Cystathionine. Reaction R13363.
8. L-Cystathionine => L-Homocysteine. Reaction R01286.
9. L-Homocysteine => L-Methionine. Reaction R00946 or R04405.

Cysteine biosynthesis, methionine => cysteine (module M00609, partly present):
1. L-Methionine => S-Adenosyl-L-methionine. Orthophosphate + Diphosphate + S-Adenosyl-L-methionine <=> ATP + L-Methionine + H2O (R00177, EC 2.5.1.6). Catalysed by S-adenosylmethionine synthetase: metK (LDL57_12240).
2. S-Adenosyl-L-methionine => S-Adenosyl-L-homocysteine. Reaction R10404.
3. S-Adenosyl-L-homocysteine => S-Ribosyl-L-homocysteine. S-Adenosyl-L-homocysteine + H2O <=> S-Ribosyl-L-homocysteine + Adenine (R00194, EC 3.2.2.9). Catalysed by adenosylhomocysteine nucleosidase: mtnN (LDL57_03155).
4. S-Ribosyl-L-homocysteine => L-Homocysteine. S-Ribosyl-L-homocysteine <=> (S)-4,5-Dihydroxypentane-2,3-dione + L-Homocysteine (R01291, EC 4.4.1.21). Catalysed by S-ribosylhomocysteine lyase: luxS (LDL57_02425).
5. L-Homocysteine => L-Cystathionine. Reaction R10305.
6. L-Cystathionine <=> L-Cysteine. Reaction R01001.

Further reactions:
* S-Adenosyl-L-methionine => S-Adenosylmethioninamine. S-Adenosyl-L-methionine + H+ <=> S-Adenosylmethioninamine + CO2 (R00178, EC 4.1.1.50). Catalysed by S-adenosylmethionine decarboxylase: speD (LDL57_03235).
* S-Adenosylmethioninamine => 5'-Methylthioadenosine. S-Adenosylmethioninamine + Putrescine <=> 5'-Methylthioadenosine + Spermidine (R01920, EC 2.5.1.16). Catalysed by spermidine synthase: speE (LDL57_03230).
* 5'-Methylthioadenosine => 5-Methylthio-D-ribose. 5'-Methylthioadenosine + H2O <=> Adenine + 5-Methylthio-D-ribose (R01401, EC 3.2.2.9). Catalysed by adenosylhomocysteine nucleosidase: mtnN.
* 5'-Methylthioadenosine => S-Methyl-5-thio-D-ribose 1-phosphate. 5'-Methylthioadenosine + Orthophosphate <=> Adenine + S-Methyl-5-thio-D-ribose 1-phosphate (R01402, EC 2.4.2.28). Catalysed by purine-nucleoside/S-methyl-5'-thioadenosine phosphorylase / adenosine deaminase: pgeF (LDL57_11025).
* S-Adenosyl-L-methionine => N-Acyl-L-homoserine lactone + 5'-Methylthioadenosine. Acyl-[acyl-carrier protein] + S-Adenosyl-L-methionine <=> Acyl-carrier protein + 5'-Methylthioadenosine + N-Acyl-L-homoserine lactone (R08940, EC 2.3.1.184). Catalysed by acyl homoserine lactone synthase: LDL57_00620.
* 2-Oxobutanoate <=> (S)-2-Aminobutanoate. (S)-2-Aminobutanoate + 2-Oxoglutarate <=> 2-Oxobutanoate + L-Glutamate (R10991, EC 2.6.1.42). Catalysed by branched-chain amino acid aminotransferase: LDL57_00875.
* (S)-2-Aminobutanoate => gamma-L-Glutamyl-L-2-aminobutyrate. ATP + L-Glutamate + (S)-2-Aminobutanoate <=> ADP + Orthophosphate + gamma-L-Glutamyl-L-2-aminobutyrate (R10993, EC 6.3.2.2). Catalysed by glutamate---cysteine ligase: gshA (LDL57_02430).
* 3-Sulfino-L-alanine => 3-Sulfinylpyruvate. 3-Sulfino-L-alanine + 2-Oxoglutarate <=> 3-Sulfinylpyruvate + L-Glutamate (R02619, EC 2.6.1.1). Catalysed by aspartate aminotransferase: LDL57_10115.
* Mercaptopyruvate => Pyruvate. Mercaptopyruvate + Thioredoxin <=> Hydrogen sulfide + Pyruvate + Thioredoxin disulfide (R03105, EC 2.8.1.2). Catalysed by thiosulfate/3-mercaptopyruvate sulfurtransferase: sseA (LDL57_09400).
* L-Cysteine <=> Mercaptopyruvate. L-Cysteine + 2-Oxoglutarate <=> Mercaptopyruvate + Glutamate (R00896, EC 2.6.1.1). Catalysed by aspartate aminotransferase: LDL57_10115.
* L-Cysteate <=> 3-Sulfopyruvate. L-Cysteate + 2-Oxoglutarate <=> 3-Sulfopyruvate + L-Glutamate (R02433, EC 2.6.1.1). Catalysed by aspartate aminotransferase: LDL57_10115.
* L-Serine => Dehydroalanine. L-Serine <=> Dehydroalanine + H2O (R00590, EC 4.3.1.17). Catalysed by L-serine dehydratase: LDL57_09030, LDL57_10445.
* O-Phospho-L-serine <=> 3-Phosphonooxypyruvate. O-Phospho-L-serine + 2-Oxoglutarate <=> 3-Phosphonooxypyruvate + L-Glutamate (R04173, EC 2.6.1.52). Catalysed by phosphoserine aminotransferase: serC (LDL57_10210).
* 3-Phosphonooxypyruvate <=> 3-Phospho-D-glycerate. 3-Phospho-D-glycerate + NAD+ <=> 3-Phosphonooxypyruvate + NADH + H+ (R01513, EC 1.1.1.95). Catalysed by D-3-phosphoglycerate dehydrogenase / 2-oxoglutarate reductase: serA (LDL57_11605).
* O-Phospho-L-serine => L-Cysteine. O-Phospho-L-serine + Hydrogen sulfide <=> L-Cysteine + Orthophosphate (R07274, EC 2.5.1.47). Catalysed by cysteine synthase: cysK.
* O-Acetyl-L-serine => S-Sulfo-L-cysteine. O-Acetyl-L-serine + Thiosulfate <=> S-Sulfo-L-cysteine + Acetate (R03132, EC 2.5.1.144). Catalysed by S-sulfo-L-cysteine synthase (O-acetyl-L-serine-dependent): cysM (LDL57_04560).
* L-Methionine S-oxide => L-Methionine. L-Methionine + Thioredoxin disulfide + H2O <=> L-Methionine S-oxide + Thioredoxin (R02025, EC 1.8.4.14). Catalysed by L-methionine (R)-S-oxide reductase: LDL57_08985.
* (2R)-3-Sulfolactate <=> 3-Sulfopyruvate. (2R)-3-Sulfolactate + NAD+ <=> 3-Sulfopyruvate + NADH + H+ (R07136, EC 1.1.1.37). Catalysed by malate dehydrogenase: mdh (LDL57_01285).

Modules complete in this genome:
* Cysteine biosynthesis, serine => cysteine (M00021)
